Pathway: Fatty acid biosynthesis - Halorussus vallis
KEGG pathway haxy00061
Organism: Halorussus vallis (Prokaryotes > Archaea > Methanobacteriota > Halorussus)
Derived from the reference map by orthology, which does not show that the pathway is active here.
Class: Metabolism > Lipid metabolism

[Reactions]
- Acetoacetyl-[acp] <=> (3R)-3-Hydroxybutanoyl-[acyl-carrier protein]. (3R)-3-Hydroxybutanoyl-[acyl-carrier protein] + NADP+ <=> Acetoacetyl-[acp] + NADPH + H+ (R04533, EC 1.1.1.100). Catalysed by 3-oxoacyl-[acyl-carrier protein] reductase: NGM07_01885, NGM07_12490, NGM07_16240, NGM07_17975, NGM07_23520.
- 3-Oxohexanoyl-[acp] <=> (3R)-3-Hydroxyhexanoyl-[acyl-carrier protein]. (3R)-3-Hydroxyhexanoyl-[acyl-carrier protein] + NADP+ <=> 3-Oxohexanoyl-[acp] + NADPH + H+ (R04953, EC 1.1.1.100). Catalysed by 3-oxoacyl-[acyl-carrier protein] reductase: NGM07_01885, NGM07_12490, NGM07_16240, NGM07_17975, NGM07_23520.
- 3-Oxooctanoyl-[acp] <=> (3R)-3-Hydroxyoctanoyl-[acyl-carrier protein]. (3R)-3-Hydroxyoctanoyl-[acyl-carrier protein] + NADP+ <=> 3-Oxooctanoyl-[acp] + NADPH + H+ (R04536, EC 1.1.1.100). Catalysed by 3-oxoacyl-[acyl-carrier protein] reductase: NGM07_01885, NGM07_12490, NGM07_16240, NGM07_17975, NGM07_23520.
- 3-Oxodecanoyl-[acp] <=> (3R)-3-Hydroxydecanoyl-[acyl-carrier protein]. (3R)-3-Hydroxydecanoyl-[acyl-carrier protein] + NADP+ <=> 3-Oxodecanoyl-[acp] + NADPH (R04534, EC 1.1.1.100). Catalysed by 3-oxoacyl-[acyl-carrier protein] reductase: NGM07_01885, NGM07_12490, NGM07_16240, NGM07_17975, NGM07_23520.
- 3-Oxododecanoyl-[acp] <=> (3R)-3-Hydroxydodecanoyl-[acyl-carrier protein]. (3R)-3-Hydroxydodecanoyl-[acyl-carrier protein] + NADP+ <=> 3-Oxododecanoyl-[acp] + NADPH + H+ (R04964, EC 1.1.1.100). Catalysed by 3-oxoacyl-[acyl-carrier protein] reductase: NGM07_01885, NGM07_12490, NGM07_16240, NGM07_17975, NGM07_23520.
- 3-Oxotetradecanoyl-[acp] <=> (3R)-3-Hydroxytetradecanoyl-[acyl-carrier protein]. (3R)-3-Hydroxytetradecanoyl-[acyl-carrier protein] + NADP+ <=> 3-Oxotetradecanoyl-[acp] + NADPH + H+ (R04566, EC 1.1.1.100). Catalysed by 3-oxoacyl-[acyl-carrier protein] reductase: NGM07_01885, NGM07_12490, NGM07_16240, NGM07_17975, NGM07_23520.
- 3-Oxohexadecanoyl-[acp] <=> (3R)-3-Hydroxypalmitoyl-[acyl-carrier protein]. (3R)-3-Hydroxypalmitoyl-[acyl-carrier protein] + NADP+ <=> 3-Oxohexadecanoyl-[acp] + NADPH + H+ (R04543, EC 1.1.1.100). Catalysed by 3-oxoacyl-[acyl-carrier protein] reductase: NGM07_01885, NGM07_12490, NGM07_16240, NGM07_17975, NGM07_23520.
- Acetyl-CoA <=> Malonyl-CoA. ATP + Acetyl-CoA + HCO3- <=> ADP + Orthophosphate + Malonyl-CoA (R00742, EC 6.4.1.2). Catalysed by acetyl-CoA/propionyl-CoA/long-chain acyl-CoA carboxylase, biotin carboxylase, biotin carboxyl carrier protein: NGM07_05305.
- Acetyl-CoA + Malonyl-[acyl-carrier protein] => Acetoacetyl-[acp]. Acetyl-CoA + Malonyl-[acyl-carrier protein] <=> Acetoacetyl-[acp] + CoA + CO2 (R10707, EC 2.3.1.180). Catalysed by 3-oxoacyl-[acyl-carrier-protein] synthase III: NGM07_16945, NGM07_17990.
- Hexadecanoic acid => Palmitoyl-CoA. ATP + Hexadecanoic acid + CoA <=> AMP + Palmitoyl-CoA + Diphosphate (R01280, EC 6.2.1.3). Catalysed by long-chain-fatty-acid---CoA ligase: NGM07_03965, NGM07_04105, NGM07_09790.
- 3-Oxoacyl-[acyl-carrier protein] <=> (3R)-3-Hydroxyacyl-[acyl-carrier protein]. (3R)-3-Hydroxyacyl-[acyl-carrier protein] + NADP+ <=> 3-Oxoacyl-[acyl-carrier protein] + NADPH + H+ (R02767, EC 1.1.1.100). Catalysed by 3-oxoacyl-[acyl-carrier protein] reductase: NGM07_01885, NGM07_12490, NGM07_16240, NGM07_17975, NGM07_23520.
- 3-Oxostearoyl-[acp] <=> (3R)-3-Hydroxyoctadecanoyl-[acyl-carrier protein]. 3-Oxostearoyl-[acp] + NADPH + H+ <=> (3R)-3-Hydroxyoctadecanoyl-[acyl-carrier protein] + NADP+ (R07763, EC 1.1.1.100). Catalysed by 3-oxoacyl-[acyl-carrier protein] reductase: NGM07_01885, NGM07_12490, NGM07_16240, NGM07_17975, NGM07_23520.
- Long-chain fatty acid => Long-chain acyl-CoA. ATP + Long-chain fatty acid + CoA <=> AMP + Diphosphate + Long-chain acyl-CoA (R00390, EC 6.2.1.3). Catalysed by long-chain-fatty-acid---CoA ligase: NGM07_03965, NGM07_04105, NGM07_09790.

[Modules complete in this genome]
- beta-Oxidation, acyl-CoA synthesis (M00086)
